Protein translocation > mitochondrion > outer mitochondrion membrane TOM translocation system > component Tom22
Marchantia polymorpha, MapMan bin assignment (PLAZA 5.0)

Identifier: 23.2.1.4
Parent bin: Protein translocation > mitochondrion > outer mitochondrion membrane TOM translocation system

Genes assigned to this bin (1):
- Mapoly0045s0003
